One subsystem of EMBL GEMs Actinoplanes globisporus DSM 43857, a genome-scale metabolic model of Actinoplanes globisporus DSM 43857: 3 reactions and 7 genes.
The model file names no subsystems; reactions are grouped by the subsystem or pathway that their identifiers have in BiGG, VMH, KEGG or MetaCyc, so a group may be only a fragment of its pathway.

- Crotonoyl-CoA + H+ + Nicotinamide adenine dinucleotide - reduced -> Butanoyl-CoA + Nicotinamide adenine dinucleotide in the cytosol. Acyl-CoA dehydrogenase (butanoyl-CoA) (EC 1.3.99.2), encoded by WP_020515616.1 or WP_020516576.1 or WP_020518201.1 or WP_040433794.1.
- H+ + Trans-Hex-2-enoyl-CoA + Nicotinamide adenine dinucleotide - reduced -> Hexanoyl-CoA (n-C6:0CoA) + Nicotinamide adenine dinucleotide in the cytosol. Acyl-CoA dehydrogenase (hexanoyl-CoA) (EC 1.3.1.44), encoded by WP_020515616.1 or WP_020518201.1.
- ATP + Coenzyme A + Tetradecanoate (n-C14:0) -> AMP + Diphosphate + Tetradecanoyl-CoA (n-C14:0CoA) in the cytosol. Fatty acid  CoA ligase  tetradecanoate, encoded by WP_020511900.1 or WP_020512471.1 or WP_020517177.1.

Subsystem: Fatty Acid Degradation